beta-Lactam resistance - Sphingomonas qomolangmaensis
KEGG pathway sqo01501
Organism: Sphingomonas qomolangmaensis (Prokaryotes > Bacteria > Alphaproteobacteria > Sphingomonas)
Genes are placed on KEGG's reference pathway by orthology. The organism may not use every step.
Class: Human Diseases > Drug resistance: antimicrobial

Interactions and regulation (reference wiring, genes placed by orthology)
* Key: -> activation, -| inhibition, => induced expression, =| repressed expression, --- binding, -+- dissociation, ..> indirect effect, -/- lost interaction, ... state change.
* NMP03_08015 [nagZ] -| NMP03_06625 [blaI] (indirect effect)
* NMP03_06625 [blaI] =| bla
* NMP03_05605 [ampC] -| beta-Lactam antibiotics
* beta-Lactam antibiotics -| NMP03_09835 [mrcA]; mrdA; the complex of NMP03_13805 [acrB] + NMP03_13810 [acrA] + NMP03_13800 [oprM]
* beta-Lactam antibiotics -> NMP03_05755 [ampG] (indirect effect)
* beta-Lactam antibiotics -> NMP03_06620 [blaR1]
* NMP03_06620 [blaR1] -| NMP03_06625 [blaI]
* NMP03_05755 [ampG] -> NMP03_08015 [nagZ] (indirect effect)
* bla -| beta-Lactam antibiotics

Genes
* NMP03_05755: MFS transporter [K08218]
* NMP03_08015: beta-hexosaminidase [K01207; EC 3.2.1.52]
* NMP03_05605: beta-lactamase family protein [K01467; EC 3.5.2.6]
* NMP03_06620: M56 family metallopeptidase [K02172]
* NMP03_06625: BlaI/MecI/CopY family transcriptional regulator [K02171]
* bla (NMP03_03195): class A beta-lactamase [K17836; EC 3.5.2.6]
* NMP03_13810: efflux RND transporter periplasmic adaptor subunit [K03585]
* NMP03_13805: efflux RND transporter permease subunit [K18138]
* NMP03_13800: efflux transporter outer membrane subunit [K18139]
* NMP03_09835: transglycosylase domain-containing protein [K05366; EC 2.4.99.28, 3.4.16.4]
* mrdA (NMP03_03940): penicillin-binding protein 2 [K05515; EC 3.4.16.4]

Modules complete in this genome
* beta-Lactam resistance, Bla system (M00627)
